Sulfur Metabolism (Butanesulfonate) (PW457676)

Organism: Escherichia coli W
Category: Metabolic
Propagated by homology from PW000923

Description:
The sulfur metabolism pathway starts in three possible ways. The first is the uptake of sulfate through an active transport reaction via a sulfate transport system containing an ATP-binding protein which hydrolyses ATP. Sulfate is converted by the sulfate adenylyltransferase enzymatic complex to adenosine phosphosulfate through the addition of adenine from a molecule of ATP, along with one phosphate group. Adenosine phosphosulfate is further converted to phoaphoadenosine phosphosulfate through an ATP hydrolysis and dehydrogenation reaction by the adenylyl-sulfate kinase. Phoaphoadenosine phosphosulfate is finally dehydrogenated and converted to sulfite by phosphoadenosine phosphosulfate reductase. This reaction requires magnesium, and adenosine 3',5'-diphosphate is the bi-product. A thioredoxin is also oxidized. Sulfite can also be produced from the dehydrogenation of cyanide along with the conversion of thiosulfate to thiocyanate by the thiosulfate sulfurtransferase enzymatic complex. Sulfite next undergoes a series of reactions that lead to the production of pyruvic acid, which is a precursor for pathways such as gluconeogenesis. The first reaction in this series is the conversion of sulfite to hydrogen sulfide through hygrogenation and the deoxygenation of sulfite to form a water molecule. The reaction is catalyzed by the sulfite reductase [NADPH] flavoprotein alpha and beta components. Siroheme, 4Fe-4S, flavin mononucleotide, and FAD function as cofactors or prosthetic groups. Hydrogen sulfide next undergoes dehydrogenation in a reversible reaction to form L-Cysteine and acetic acid, via the cysteine synthase complex and the coenzyme pyridoxal 5'-phosphate. L-Cysteine is dehydrogenated and converted to 2-aminoacrylic acid (a bronsted acid) and hydrogen sulfide(which may be reused) by a larger enzymatic complex composed of cysteine synthase A/B, protein malY, cystathionine-β-lyase, and tryptophanase, along with the coenzyme pyridoxal 5'-phosphate. 2-aminoacrylic acid isomerizes to 2-iminopropanoate, which along with a water molecule and a hydrogen ion is lastly converted to pyruvic acid and ammonium in a spontaneous fashion. The second possible initial starting point for sulfur metabolism is the import of taurine(an alternate sulfur source) into the cytoplasm via the taurine ABC transporter complex. Taurine, oxoglutaric acid, and oxygen are converted to sulfite by the alpha-ketoglutarate-dependent taurine dioxygenase. Carbon dioxide, succinic acid, and aminoacetaldehyde are bi-products of this reaction. Sulfite next enters pyruvic acid synthesis as already described. The third variant of sulfur metabolism starts with the import of an alkyl sulfate, in this case 1-butanesulfonate, into the cytoplasm via an aliphatic sulfonate ABC transporter complex which hydrolyses ATP. 1-butanesulfonate is dehydrogenated and along with oxygen is converted to sulfite and betaine aldehyde by the FMNH2-dependent alkanesulfonate monooxygenase enzyme. Water and flavin mononucleotide(which is used in a subsequent reaction as a prosthetic group) are also produced. Sulfite is next converted to pyruvic acid by the process already described.

Reactions among these elements:
1. 2-Aminoacrylic acid => 2-iminopropanoate
2. 2-iminopropanoate + Water + Hydrogen Ion => Ammonium + Pyruvic acid

Proteins:
Pyruvate dehydrogenase

Genes in the diagram:
tauA, tauC, tauB, cysD, cysN, cysC, glpE, pspE, sseA, MC68_22685, cysJ, cysI, malY, metC, cysM, cysK, tnaA, cysQ, ssuD, cysH, tauD, sbp, cysW, cysU, cysA, ssuA, ssuC, ssuB

Compounds and other labels in the diagram:
1-butanesulfonate; 2-Aminoacrylic acid; 2-iminopropanoate; Acetic acid; Adenosine 3',5'-diphosphate; Adenosine diphosphate; Adenosine phosphosulfate; Adenosine triphosphate; Aminoacetaldehyde; Ammonium; Carbon dioxide; Cyanide; Flavin Mononucleotide; FMNH2; Hydrogen Ion; Hydrogen sulfide; L-Cysteine; NADP; NADPH; O-Acetylserine; oxidized thioredoxin ; Oxoglutaric acid; Oxygen; Phosphate; Phosphoadenosine phosphosulfate; Pyrophosphate; Pyruvic acid; reduced thioredoxin; Succinic acid; Sulfate; Sulfite; Taurine; Thiocyanate; Thiosulfate; Water; Betaine aldehyde